# Teichoic acid biosynthesis - Paracoccus aminovorans
KEGG pathway pamn00552
Organism: Paracoccus aminovorans (Prokaryotes > Bacteria > Alphaproteobacteria > Paracoccus)
The steps and any description are KEGG's general ones. This genome's genes are matched to them by orthology.
Class: Metabolism > Glycan biosynthesis and metabolism

Reactions:
di-trans,poly-cis-Undecaprenyl diphosphate => di-trans,poly-cis-Undecaprenyl phosphate. di-trans,poly-cis-Undecaprenyl diphosphate + H2O <=> di-trans,poly-cis-Undecaprenyl phosphate + Orthophosphate (R05627, EC 3.6.1.27). Catalysed by undecaprenyl-diphosphatase: JCM7685_0704.
